Organism: Phyllostachys edulis
Source: MapMan bin assignment (PLAZA 5.0)

Genes assigned to this bin (4):
PH02Gene23791 PH02Gene23790 PH02Gene03525 PH02Gene18719

MapMan bin: Photosynthesis > calvin cycle > ribulose-1,5-bisphosphat carboxylase/oxygenase (RuBisCo) activity > RuBisCo regulation > ATP-dependent activase (RCA)
Identifier: 1.2.1.3.2
Parent bin: Photosynthesis > calvin cycle > ribulose-1,5-bisphosphat carboxylase/oxygenase (RuBisCo) activity > RuBisCo regulation
